Organism: Aeromicrobium piscarium. Proteins placed by automatic annotation (unreviewed entries).

Sub-pathway: L-leucine from 3-methyl-2-oxobutanoate
Step 1 of 4: 2-isopropylmalate synthase (EC 2.3.3.13). Genes: leuA (FNM00_12315, A0A554S7X7)
  3-methyl-2-oxobutanoate + acetyl-CoA + H2O = (2S)-2-isopropylmalate + CoA + H(+) [RHEA:21524]
Step 2 of 4: 3-isopropylmalate dehydratase (EC 4.2.1.33). Genes: leuD (FNM00_14905, A0A554RVQ3), leuC (FNM00_14900, A0A554RVR7)
  (2R,3S)-3-isopropylmalate = (2S)-2-isopropylmalate [RHEA:32287]
Step 3 of 4: 3-isopropylmalate dehydrogenase (EC 1.1.1.85). Genes: leuB (FNM00_03395, A0A554SGL5)
  (2R,3S)-3-isopropylmalate + NAD(+) = 4-methyl-2-oxopentanoate + CO2 + NADH [RHEA:32271]
Step 4 of 4: branched-chain-amino-acid transaminase (EC 2.6.1.42). Genes: FNM00_03390 (A0A554SGN3)
  L-valine + 2-oxoglutarate = 3-methyl-2-oxobutanoate + L-glutamate [RHEA:24813]
  L-leucine + 2-oxoglutarate = 4-methyl-2-oxopentanoate + L-glutamate [RHEA:18321]
  L-isoleucine + 2-oxoglutarate = (S)-3-methyl-2-oxopentanoate + L-glutamate [RHEA:24801]

Pathway: L-leucine biosynthesis (amino-acid biosynthesis) in Aeromicrobium piscarium.
